One subsystem of Hypericibacter-adhaerens (paromita98/RECONSTRUCTION-OF-GENOME-SCALE-METABOLIC-MODEL), a genome-scale metabolic model of Hypericibacter adhaerens: 17 reactions and 3 genes.

reaction | equation | compartment | EC | gene rule | PMID
Ethanol:NAD+ oxidoreductase | NAD + Ethanol <=> H+ + NADH + Acetaldehyde | cytosol | 1.1.1.1 | NZ_CP042582_1_1403109_1404215 | -
Glycerol:NAD+ oxidoreductase | NAD + Glycerol <=> H+ + NADH + D-Glyceraldehyde | cytosol | 1.1.1.21, 1.1.1.139 | NZ_CP042582_1_1403109_1404215 or NZ_CP042582_1_4538686_4539510 or NZ_CP042582_1_4682220_4681402 | -
Retinol:NAD+ oxidoreductase | NAD + Retinol <=> H+ + NADH + Retinal | cytosol | 1.1.1.1 | NZ_CP042582_1_1403109_1404215 | -
Propane-1,3-diol:NAD+ 1-oxidoreductase | H+ + NADH + Propanal <=> NAD + Optal | cytosol | 1.1.1.1 | NZ_CP042582_1_1403109_1404215 | -
Phenylethylalcohol:NAD+ oxidoreductase | NAD + 2-phenylethanol <=> H+ + NADH + alpha-Tolualdehyde | cytosol | 1.1.1.1 | NZ_CP042582_1_1403109_1404215 | -
4-Hydroxyphenylethanol:NAD+ oxidoreductase | NAD + Tyrosol <=> H+ + NADH + 4-Hydroxyphenylacetaldehyde | cytosol | 1.1.1.1 | NZ_CP042582_1_1403109_1404215 | -
rxn03282 | NAD + 5beta-Cholestane-3alpha,7alpha,26-triol <=> H+ + NADH + 3alpha,7alpha-Dihydroxy-5beta-cholestan-26-al | cytosol | 1.1.1.1 | NZ_CP042582_1_1403109_1404215 | -
3,4-Dihydroxyphenylethyleneglycol:NAD+ oxidoreductase | NAD + 3,4-Dihydroxyphenylethyleneglycol <=> H+ + NADH + 3,4-Dihydroxymandelaldehyde | cytosol | 1.1.1.1 | NZ_CP042582_1_1403109_1404215 | -
3-Methylbutanol:NAD(P) oxidoreductase | NAD + Isoamyl alcohol <=> H+ + NADH + 3-Methylbutanal | cytosol | 1.1.1.1 | NZ_CP042582_1_1403109_1404215 | -
1-hydroxymethylnaphthalene:NAD+ oxidoreductase | NAD + 1-Naphthalenemethanol <=> H+ + NADH + 1-Naphthaldehyde | cytosol | 1.1.1.1 | NZ_CP042582_1_1403109_1404215 | -
(2-naphthyl)methanol:NAD+ oxidoreductase | NAD + (2-Naphthyl)methanol <=> H+ + NADH + 2-Naphthaldehyde | cytosol | 1.1.1.1 | NZ_CP042582_1_1403109_1404215 | -
Trichloroethanol:NAD+ oxidoreductase | H+ + NADH + Chloral hydrate => H2O + NAD + Trichloroethanol | cytosol | 1.1.1.1 | NZ_CP042582_1_1403109_1404215 | -
alcophosphamide:NAD+ oxidoreductase | H+ + NADH + Aldophosphamide <=> NAD + Alcophosphamide | cytosol | 1.1.1.1 | NZ_CP042582_1_1403109_1404215 | -
2-phenyl-1,3-propanediol monocarbamate:NAD+ oxidoreductase | NAD + 2-Phenyl-1,3-propanediol monocarbamate <=> H+ + NADH + 3-Carbamoyl-2-phenylpropionaldehyde | cytosol | 1.1.1.1 | NZ_CP042582_1_1403109_1404215 | -
4-hydroxy-5-phenyltetrahydro-1,3-oxazin-2-one:NAD+ oxidoreductase | NAD + 4-Hydroxy-5-phenyltetrahydro-1,3-oxazin-2-one <=> H+ + NADH + 5-Phenyl-1,3-oxazinane-2,4-dione | cytosol | 1.1.1.1 | NZ_CP042582_1_1403109_1404215 | -
trans-3-Chloro-2-propene-1-ol:NAD+ oxidoreductase | NAD + trans-3-Chloro-2-propene-1-ol <=> H+ + NADH + 3-Chloroallyl aldehyde | cytosol | 1.1.1.1 | NZ_CP042582_1_1403109_1404215 | -
cis-3-Chloro-2-propene-1-ol:NAD+ oxidoreductase | NAD + cis-3-Chloro-2-propene-1-ol <=> H+ + NADH + cis-3-Chloroallyl aldehyde | cytosol | 1.1.1.1 | NZ_CP042582_1_1403109_1404215 | -

Subsystem: pyruvate fermentation to ethanol I